# Hippo signaling pathway - multiple species - Phocoena phocoena (harbor porpoise)
KEGG pathway pphc04392
Organism: Phocoena phocoena (harbor porpoise) (Eukaryotes > Animals > Mammals > Artiodactyla)
Derived from the reference map by orthology, which does not show that the pathway is active here.
Only part of this genome's gene assignments is listed here.
Class: Environmental Information Processing > Signal transduction

Hippo signaling pathways control diverse aspects of cell proliferation, survival, and morphogenesis in eukaryotes. The core organization of these networks is conserved over a billion years of evolution, with related forms described in animals and fungi. In Drosophila and mammals, Hippo/MST co-operate with Mats/Mob1 and Salvador/WW45 to activate Warts/LATS, which negatively regulates Yorkie/YAP. Yorkie/YAP interact with Scalloped/TEAD to promote gene transcriptions and control organ size through the balance between cell proliferation and apoptosis. In C. elegans, WTS-1 YAP-1 EGL-44 axis is conserved and regulates thermotolerance and healthy lifespan. In S. cerevisiae, the LATS-related Dbf2 or Dbf20 kinase in complex with Mob1 controls mitotic exit and cytokinesis, and the Hippo/MST family of kinases, STE-20, modulates Tec1, the putative yeast TEAD ortholog.

Interactions and regulation (reference wiring, genes placed by orthology):
  DCHS2/DCHS1 indirectly activates the complex of WWC1 + NF2 + FRMD1/FRMD6.
  FAT4 indirectly activates the complex of WWC1 + NF2 + FRMD1/FRMD6.
  CSNK1E indirectly activates the complex of WWC1 + NF2 + FRMD1/FRMD6.
  WWC1 indirectly activates SAV1.
  AJUBA/LIMD1/WTIP inhibits SAV1 and LATS1/LATS2.
  LATS1/LATS2 inhibits YAP1/WWTR1 by phosphorylation.
  YAP1/WWTR1 binds TEAD1 group (TEAD1, TEAD3, TEAD4, TEAD2).
  DCHS2/DCHS1 indirectly activates the complex of WWC1 + NF2.
  FAT4 indirectly activates the complex of WWC1 + NF2.
  CSNK1E indirectly activates the complex of WWC1 + NF2.
  WWC1 indirectly activates SAV1.
  LATS1/LATS2 inhibits YAP1 by phosphorylation.
  YAP1 binds TEAD1 group.
  LATS1/LATS2 inhibits YAP1.
  PAK1 indirectly activates TEAD1 group.

Genes:
  PAK1 (136127353): p21-activated kinase 1 [K04409; EC 2.7.11.1]
  MOB1B (136123505): MOB kinase activator 1 [K06685]
  MOB1A (136133720): MOB kinase activator 1 [K06685]
  LATS1 (136131979): serine/threonine-protein kinase LATS1/2 [K08791; EC 2.7.11.1]
  LATS2 (136137686): serine/threonine-protein kinase LATS1/2 [K08791; EC 2.7.11.1]
  CSNK1E (136130967): casein kinase 1, epsilon [K08960; EC 2.7.11.1]
  TEAD1 (136127336): transcriptional enhancer factor [K09448]
  TEAD3 (136129727): transcriptional enhancer factor [K09448]
  TEAD4 (136131601): transcriptional enhancer factor [K09448]
  TEAD2 (136141185): transcriptional enhancer factor [K09448]
  RASSF1 (136129110): Ras association domain-containing protein 1 [K09850]
  RASSF2 (136134721): Ras association domain-containing protein 2/4 [K09851]
  RASSF4 (136136361): Ras association domain-containing protein 2/4 [K09851]
  RASSF6 (136123744): Ras association domain-containing protein 6 [K09854]
  136125437: Ras association domain-containing protein 6 [K09854]
  DCHS2 (136123373): protocadherin-16/23 [K16507]
  DCHS1 (136127347): protocadherin-16/23 [K16507]
  FAT4 (136123489): protocadherin Fat 4 [K16669]
  AJUBA (136119020): LIM domain-containing protein [K16682]
  LIMD1 (136129871): LIM domain-containing protein [K16682]
  WTIP (136141301): LIM domain-containing protein [K16682]
  NF2 (136132840): merlin [K16684]
  WWC1 (136120070): protein KIBRA [K16685]
  SAV1 (136118924): scaffold protein salvador [K16686]
  YAP1 (136126274): transcriptional coactivator YAP1 [K16687]
  WWTR1 (136122349): WW domain-containing transcription regulator protein 1 [K16820]
  FRMD1 (136132312): FERM domain-containing protein 1 [K16821]
  FRMD6 (136119022): FERM domain-containing protein 6 [K16822]
